Organism: Salmonella paratyphi B (strain ATCC BAA-1250 / SPB7)
Category: Metabolite Pathway / Metabolic
Propagated by homology from SMP0000957

## Summary
Starting from L-threonine, this compound is deaminated through a threonine deaminase resulting in a hydrogen ion, a water molecule and a (2z)-2-aminobut-2-enoate. The latter compound then isomerizes to a 2-iminobutanoate, This compound then reacts spontaneously with hydrogen ion and a water molecule resulting in a ammonium and a 2-Ketobutyric acid. The latter compound interacts with CoA through a pyruvate formate-lyase / 2-ketobutyrate formate-lyase resulting in a formic acid and a propionyl-CoA. Propionyl-CoA can then be processed either into a 2-methylcitric acid or into a propanoyl phosphate. Propionyl-CoA interacts with oxalacetic acid and a water molecule through a 2-methylcitrate synthase resulting in a hydrogen ion, a CoA and a 2-Methylcitric acid.The latter compound is dehydrated through a 2-methylcitrate dehydratase resulting in a water molecule and cis-2-methylaconitate. The latter compound is then dehydrated by a bifunctional aconitate hydratase 2 and 2-methylisocitrate dehydratase resulting in a water molecule and methylisocitric acid. The latter compound is then processed by 2-methylisocitrate lyase resulting in a release of succinic acid and pyruvic acid. Succinic acid can then interact with a propionyl-CoA through a propionyl-CoA:succinate CoA transferase resulting in a propionic acid and a succinyl CoA. Succinyl-CoA is then isomerized through a methylmalonyl-CoA mutase resulting in a methylmalonyl-CoA. This compound is then decarboxylated through a methylmalonyl-CoA decarboxylase resulting in a release of Carbon dioxide and Propionyl-CoA. Propionyl-CoA interacts with a phosphate through a phosphate acetyltransferase / phosphate propionyltransferase resulting in a CoA and a propanoyl phosphate. Propionyl-CoA can react with a phosphate through a phosphate acetyltransferase / phosphate propionyltransferase resulting in a CoA and a propanoyl phosphate. The latter compound is then dephosphorylated through a ADP driven acetate kinase/propionate kinase protein complex resulting in an ATP and Propionic acid. Propionic acid can be processed by a reaction with CoA through a ATP-driven propionyl-CoA synthetase resulting in a pyrophosphate, an AMP and a propionyl-CoA.

## Reactions among these elements
1.  (2Z)-2-aminobut-2-enoate => 2-iminobutanoate
2. 2-iminobutanoate + Water + Hydrogen Ion => Ammonium + 2-Ketobutyric acid
3. Adenosine diphosphate + propanoyl phosphate => Adenosine triphosphate + Propionic acid; catalysed by propionate kinase 

## Compounds and other labels in the diagram
 (2Z)-2-aminobut-2-enoate; 2-iminobutanoate; 2-Ketobutyric acid; 2-Methylcitric acid; 4Fe-4S; Acetyl-CoA; Adenosine diphosphate; Adenosine monophosphate; Adenosine triphosphate; Adenosylcobalamin; Ammonium; Carbon dioxide; cis-2-Methylaconitate; Coenzyme A; Formic acid; Glutathionylspermidine; Hydrogen Ion; L-Threonine; Magnesium; Methylisocitric acid; Methylmalonyl-CoA; Oxalacetic acid; Phosphate; propanoyl phosphate; Propionic acid; Propionyl-CoA; Protein; Pyrophosphate; Pyruvate; Pyruvic acid; Succinic acid; Succinyl-CoA; Water

Pathway: Propanoate Metabolism (SMP0445699)